Nucleotide excision repair - Intestinibacter bartlettii
KEGG pathway ibr03420
Organism: Intestinibacter bartlettii (Prokaryotes > Bacteria > Clostridia > Intestinibacter)
Projected from a reference pathway through KEGG orthologs, so not all of it need apply to this organism.
Only part of this genome's gene assignments is listed here.
Class: Genetic Information Processing > Replication and repair

[Genes]
ligA (NQ514_03280): NAD-dependent DNA ligase LigA [K01972; EC 6.5.1.2]
polA (NQ514_05695): DNA polymerase I [K02335; EC 2.7.7.7]
NQ514_05345: ATP-dependent helicase [K03657; EC 5.6.2.4]
NQ514_13025: ATP-dependent helicase [K03657; EC 5.6.2.4]
NQ514_13650: UvrD-helicase domain-containing protein [K03657; EC 5.6.2.4]
uvrA (NQ514_03030): excinuclease ABC subunit UvrA [K03701]
uvrB (NQ514_03025): excinuclease ABC subunit UvrB [K03702]
uvrC (NQ514_03035): excinuclease ABC subunit UvrC [K03703]
mfd (NQ514_00220): transcription-repair coupling factor [K03723; EC 5.6.2.4]
